RNA degradation - Sulfurimonas autotrophica
KEGG pathway sua03018
Organism: Sulfurimonas autotrophica (Prokaryotes > Bacteria > Campylobacterota > Sulfurimonas)
The steps and any description are KEGG's general ones. This genome's genes are matched to them by orthology.
Class: Genetic Information Processing > Folding, sorting and degradation

Genes
  Saut_1703: NUDIX hydrolase [K08311; EC 3.6.1.-]
  Saut_0108: enolase [K01689; EC 4.2.1.11]
  Saut_1780: polyribonucleotide nucleotidyltransferase [K00962; EC 2.7.7.8]
  Saut_1545: DEAD/DEAH box helicase domain protein [K11927; EC 5.6.2.7]
  Saut_1001: DEAD/DEAH box helicase domain protein [K11927; EC 5.6.2.7]
  Saut_1183: DEAD/DEAH box helicase domain protein [K11927; EC 5.6.2.7]
  Saut_1603: Exoribonuclease II [K12573; EC 3.1.13.1]
  Saut_0518: DEAD/DEAH box helicase domain protein [K05592; EC 5.6.2.7]
  Saut_1934: ATP-dependent DNA helicase RecQ [K03654; EC 5.6.2.4]
  Saut_0609: transcription termination factor Rho [K03628]
  Saut_1436: metal dependent phosphohydrolase [K18682; EC 3.1.-.-]
  Saut_2147: beta-lactamase domain protein [K12574; EC 3.1.-.-]
  Saut_1597: 6-phosphofructokinase [K00850; EC 2.7.1.11]
  Saut_1611: chaperone protein DnaK [K04043]
  Saut_0657: chaperonin GroEL [K04077; EC 5.6.1.7]
  Saut_0581: Polyphosphate kinase [K00937; EC 2.7.4.1]
  Saut_0970: protein of unknown function DUF344 [K22468; EC 2.7.4.34]
